Pathway: Pyrimidine metabolism - Vairimorpha necatrix
KEGG pathway vnx00240
Organism: Vairimorpha necatrix (Eukaryotes > Fungi > Fungi incertae sedis > Microsporidia)
The steps and any description are KEGG's general ones. This genome's genes are matched to them by orthology.
Only part of this genome's gene assignments is listed here.
Class: Metabolism > Nucleotide metabolism

## Reactions
* dTMP => dTDP. ATP + dTMP <=> ADP + dTDP (R02094, EC 2.7.4.9). Catalysed by dTMP kinase: VNE69_09105.
* UTP => CTP. ATP + UTP + Ammonia <=> ADP + Orthophosphate + CTP (R00571, EC 6.3.4.2). Catalysed by CTP synthase: VNE69_01239.
* UTP => CTP. ATP + UTP + L-Glutamine + H2O <=> ADP + Orthophosphate + CTP + L-Glutamate (R00573, EC 6.3.4.2). Catalysed by CTP synthase: VNE69_01239.
* dUMP => dUDP. ATP + dUMP <=> ADP + dUDP (R02098, EC 2.7.4.9). Catalysed by dTMP kinase: VNE69_09105.
